L-tryptophan biosynthesis in Pandoraea thiooxydans

Class: Amino-acid biosynthesis. Proteins placed by automatic annotation (unreviewed entries).

Sub-pathway: L-tryptophan from chorismate
Step 1 of 5: anthranilate synthase (EC 4.1.3.27). Genes: trpE (ABW99_18725, A0A0G3ESB8)
  chorismate + L-glutamine = anthranilate + pyruvate + L-glutamate + H(+) [RHEA:21732]
Step 2 of 5: anthranilate phosphoribosyltransferase (EC 2.4.2.18). Genes: trpD (ABW99_18715, A0A0G3EYZ9)
  N-(5-phospho-beta-D-ribosyl)anthranilate + diphosphate = 5-phospho-alpha-D-ribose 1-diphosphate + anthranilate [RHEA:11768]
Step 3 of 5: phosphoribosylanthranilate isomerase (EC 5.3.1.24). Genes: trpF (ABW99_10115, A0A0G3EN73)
  N-(5-phospho-beta-D-ribosyl)anthranilate = 1-(2-carboxyphenylamino)-1-deoxy-D-ribulose 5-phosphate [RHEA:21540]
Step 4 of 5: indole-3-glycerol-phosphate synthase (EC 4.1.1.48). Genes: trpC (ABW99_18710, A0A0G3ESM8)
  1-(2-carboxyphenylamino)-1-deoxy-D-ribulose 5-phosphate + H(+) = (1S,2R)-1-C-(indol-3-yl)glycerol 3-phosphate + CO2 + H2O [RHEA:23476]
Step 5 of 5: tryptophan synthase (EC 4.2.1.20). Genes: trpA (ABW99_10100, A0A0G3ENH1), trpB (ABW99_10110, A0A0G3ET65)
  (1S,2R)-1-C-(indol-3-yl)glycerol 3-phosphate + L-serine = D-glyceraldehyde 3-phosphate + L-tryptophan + H2O [RHEA:10532]
